Cofactor and Prosthetic Group Biosynthesis in Flavobacterium sasangense DSM 21067
Subsystem of EMBL GEMs Flavobacterium sasangense DSM 21067, a genome-scale metabolic model of Flavobacterium sasangense DSM 21067. It holds 100 reactions and 84 genes.
The model file names no subsystems; reactions are grouped by the subsystem or pathway that their identifiers have in BiGG, VMH, KEGG or MetaCyc, so a group may be only a fragment of its pathway.

- Chorismate + L-Glutamine -> 4-amino-4-deoxychorismate + L-Glutamate in the cytosol. 4-amino-4-deoxychorismate synthase (EC 2.6.1.85), encoded by WP_026725004.1 and WP_026726688.1.
- 4-amino-4-deoxychorismate -> 4-Aminobenzoate + H+ + Pyruvate in the cytosol. 4-aminobenzoate synthase (EC 4.1.3.38), encoded by WP_026724800.1 or WP_026724821.1.
- 4-Aminobenzoate + 6-hydroxymethyl-dihydropterin pyrophosphate -> Dihydropteroate + Diphosphate in the cytosol. Dihydropteroate synthase (EC 2.5.1.15), encoded by WP_026724963.1.
- ATP + Dihydropteroate + L-Glutamate -> ADP + 7,8-Dihydrofolate + H+ + Phosphate in the cytosol. Dihydrofolate synthase (EC 6.3.2.17), encoded by WP_026724963.1 or WP_026726418.1.
- 7,8-Dihydrofolate + H+ + NADPH <-> NADP+ + 5,6,7,8-Tetrahydrofolate in the cytosol. Dihydrofolate reductase (EC 1.5.1.3), encoded by WP_026725269.1.
- Glyceraldehyde 3-phosphate + H+ + Pyruvate -> CO2 + 1-deoxy-D-xylulose 5-phosphate in the cytosol. 1-deoxy-D-xylulose 5-phosphate synthase (EC 2.2.1.7), encoded by WP_035693024.1.
- 1-deoxy-D-xylulose 5-phosphate + NAD+ + O-Phospho-4-hydroxy-L-threonine -> CO2 + H+ + 2 H2O + NADH + Pyridoxine 5'-phosphate + Phosphate in the cytosol. Pyridoxine 5'-phosphate synthase, encoded by WP_026726018.1 or (WP_026724321.1 and WP_026726018.1).
- O2 + Pyridoxine 5'-phosphate -> Hydrogen peroxide + Pyridoxal 5'-phosphate in the cytosol. Pyridoxine 5'-phosphate oxidase (EC 1.4.3.5), encoded by WP_026726119.1.
- D-Alanine + Pyridoxal 5'-phosphate -> Pyridoxamine 5'-phosphate + Pyruvate in the cytosol. D-alanine transaminase, encoded by WP_026726557.1.
- H2O + O2 + Pyridoxamine 5'-phosphate -> Hydrogen peroxide + Ammonium + Pyridoxal 5'-phosphate in the cytosol. Pyridoxamine 5'-phosphate oxidase (EC 1.4.3.5), encoded by WP_026726119.1.
- L-Alanine + Pyridoxal 5'-phosphate -> Pyridoxamine 5'-phosphate + Pyruvate in the cytosol. Alanine transaminase, encoded by WP_026726557.1.
- ATP + L-Glutamate + TRNA (Glu) -> AMP + L-Glutamyl-tRNA(Glu) + Diphosphate in the cytosol. Glutamyl-tRNA synthetase (EC 6.1.1.24), encoded by WP_026725419.1.
- L-Glutamyl-tRNA(Glu) + H+ + NADPH -> L-Glutamate 1-semialdehyde + NADP+ + TRNA (Glu) in the cytosol. Glutamyl-tRNA reductase (EC 1.2.1.70), encoded by WP_026725568.1.
- L-Glutamate 1-semialdehyde <-> 5-Amino-4-oxopentanoate in the cytosol. Glutamate-1-semialdehyde aminotransferase (EC 5.4.3.8), encoded by WP_026724893.1.
- 2 5-Amino-4-oxopentanoate -> H+ + 2 H2O + Porphobilinogen in the cytosol. Porphobilinogen synthase (EC 4.2.1.24), encoded by WP_026725577.1.
- H2O + 4 Porphobilinogen -> Hydroxymethylbilane + 4 Ammonium in the cytosol. Hydroxymethylbilane synthase (EC 4.3.1.8), encoded by WP_026725569.1.
- Hydroxymethylbilane -> H2O + Uroporphyrinogen III in the cytosol. Uroporphyrinogen-III synthase (EC 4.2.1.75), no gene assigned.
- 4 H+ + Uroporphyrinogen III -> 4 CO2 + Coproporphyrinogen III in the cytosol. Uroporphyrinogen decarboxylase (uroporphyrinogen III) (EC 4.1.1.37), encoded by WP_026725573.1.
- Coproporphyrinogen III + 2 H+ + O2 -> 2 CO2 + 2 H2O + Protoporphyrinogen IX in the cytosol. Coproporphyrinogen oxidase (O2 required) (EC 1.3.3.3), encoded by WP_026724413.1 or WP_026725574.1.
- 1.5 O2 + Protoporphyrinogen IX -> 3 H2O + Protoporphyrin in the cytosol. Protoporphyrinogen oxidase (aerobic) (EC 1.3.3.4), encoded by WP_026724809.1 or WP_026725565.1.
- Fe2+ + Protoporphyrin -> 2 H+ + Protoheme in the cytosol. Ferrochelatase (EC 4.99.1.1), encoded by WP_026725566.1.
- Farnesyl diphosphate + H2O + Protoheme -> Heme O + Diphosphate in the cytosol. Heme O synthase (EC 2.5.1.-), encoded by WP_026724347.1.
- 2 S-Adenosyl-L-methionine + Coproporphyrinogen III -> 2 CO2 + 2 5'-Deoxyadenosine + 2 L-Methionine + Protoporphyrinogen IX in the cytosol. Oxygen Independent coproporphyrinogen-III oxidase (EC 1.3.99.22), encoded by WP_026726427.1.
- 5'-Deoxyadenosine + H2O -> 5'-deoxyribose + Adenine in the cytosol. 5'-deoxyadenosine nuclosidase, no gene assigned.
- L-Glutamate + 2-Oxo-3-hydroxy-4-phosphobutanoate <-> 2-Oxoglutarate + O-Phospho-4-hydroxy-L-threonine in the cytosol. O-Phospho-4-hydroxy-L-threonine:2-oxoglutarate aminotransferase (EC 2.6.1.52), no gene assigned.
- 2-Oxoglutarate + H+ + Thiamine diphosphate -> CO2 + Succinate semialdehyde-thiamin diphosphate anion in the cytosol. 2-oxoglutarate decarboxylase (EC 4.1.1.71), encoded by WP_026725078.1.
- Isochorismate + Succinate semialdehyde-thiamin diphosphate anion -> 2-Succinyl-6-hydroxy-2,4-cyclohexadiene-1-carboxylate + Pyruvate + Thiamine diphosphate in the cytosol. 2-succinyl-6-hydroxy-2,4-cyclohexadiene 1-carboxylate synthase, encoded by WP_026725078.1.
- 2-Succinyl-6-hydroxy-2,4-cyclohexadiene-1-carboxylate -> H2O + O-Succinylbenzoate in the cytosol. O-succinylbenzoate-CoA synthase (EC 4.2.1.113), encoded by WP_026726827.1.
- ATP + CoA + O-Succinylbenzoate -> AMP + Diphosphate + O-Succinylbenzoyl-CoA in the cytosol. O-succinylbenzoate-CoA ligase (EC 6.2.1.26), encoded by WP_035693192.1.
- O-Succinylbenzoyl-CoA -> CoA + 1,4-Dihydroxy-2-naphthoate in the cytosol. Naphthoate synthase (EC 4.1.3.36), encoded by WP_026726821.1.
- 1,4-Dihydroxy-2-naphthoate + All-trans-Octaprenyl diphosphate -> 2-Demethylmenaquinone 8 + CO2 + H+ + Diphosphate in the cytosol. 1,4-dihydroxy-2-naphthoate octaprenyltransferase, encoded by WP_026726823.1.
- 2-Demethylmenaquinone 8 + S-Adenosyl-L-methionine -> S-Adenosyl-L-homocysteine + H+ + Menaquinone 8 in the cytosol. S-adenosylmethione:2-demethylmenaquinone methyltransferase, encoded by WP_026724260.1.
- L-Aspartate + Menaquinone 8 -> H+ + Iminoaspartate + Menaquinol 8 in the cytosol. L-aspartate oxidase, encoded by WP_035693306.1.
- Dihydroxyacetone phosphate + Iminoaspartate -> 2 H2O + Phosphate + Quinolinate in the cytosol. Quinolinate synthase (EC 2.5.1.72), encoded by WP_026726046.1.
- 2 H+ + 5-Phospho-alpha-D-ribose 1-diphosphate + Quinolinate -> CO2 + Nicotinate D-ribonucleotide + Diphosphate in the cytosol. Nicotinate-nucleotide diphosphorylase (carboxylating) (EC 2.4.2.19), encoded by WP_026726608.1.
- 1,4-Dihydroxy-2-naphthoate + H+ + All-trans-Octaprenyl diphosphate -> 2-Demethylmenaquinol 8 + CO2 + Diphosphate in the cytosol. 1,4-dihydroxy-2-naphthoate octaprenyltransferase (EC 2.5.1.74), encoded by WP_026726823.1.
- 2-Demethylmenaquinol 8 + S-Adenosyl-L-methionine -> S-Adenosyl-L-homocysteine + H+ + Menaquinol 8 in the cytosol. S-adenosylmethione:2-demthylmenaquinole methyltransferase (menaquinone 8) (EC 2.1.1.163), encoded by WP_026724260.1 or WP_026725270.1.
- L-Aspartate + H+ -> Beta-Alanine + CO2 in the cytosol. Aspartate 1-decarboxylase (EC 4.1.1.15), encoded by WP_026725157.1 or WP_026725939.1.
- Beta-Alanine + ATP + (R)-Pantoate -> AMP + H+ + (R)-Pantothenate + Diphosphate in the cytosol. Pantothenate synthase (EC 6.3.2.1), encoded by WP_026725938.1.
- ATP + (R)-Pantothenate -> D-4'-Phosphopantothenate + ADP + H+ in the cytosol. Pantothenate kinase (EC 2.7.1.33), encoded by WP_026724827.1 or WP_026725311.1.
- D-4'-Phosphopantothenate + CTP + L-Cysteine -> N-((R)-4-Phosphopantothenoyl)-L-cysteine + CMP + H+ + Diphosphate in the cytosol. Phosphopantothenate-cysteine ligase (EC 6.3.2.5), encoded by WP_026726591.1.
- N-((R)-4-Phosphopantothenoyl)-L-cysteine + H+ -> CO2 + Pantetheine 4'-phosphate in the cytosol. Phosphopantothenoylcysteine decarboxylase (EC 4.1.1.36), encoded by WP_026726591.1.
- ATP + H+ + Pantetheine 4'-phosphate -> Dephospho-CoA + Diphosphate in the cytosol. Pantetheine-phosphate adenylyltransferase (EC 2.7.7.3), encoded by WP_026725015.1.
- ATP + Dephospho-CoA -> ADP + CoA + H+ in the cytosol. Dephospho-CoA kinase (EC 2.7.1.24), encoded by WP_026726585.1.
- L-Aspartate + Ubiquinone-8 -> H+ + Iminoaspartate + Ubiquinol-8 in the cytosol. L-aspartate oxidase, encoded by WP_035693306.1.
- L-Aspartate + Fumarate -> H+ + Iminoaspartate + Succinate in the cytosol. L-aspartate oxidase (EC 1.5.99), encoded by WP_035693306.1.
- L-Aspartate + O2 -> H+ + Hydrogen peroxide + Iminoaspartate in the cytosol. L-aspartate oxidase (EC 1.4.3.16), encoded by WP_035693306.1.
- Dethiobiotin + 2 Sulfur <-> Biotin + Hydrogen sulfide in the cytosol. Biotin synthase (EC 2.8.1.6), no gene assigned.
- D-Ribulose 5-phosphate -> 3,4-dihydroxy-2-butanone 4-phosphate + Formate + H+ in the cytosol. 3,4-Dihydroxy-2-butanone-4-phosphate synthase (EC 4.1.99.12), encoded by WP_026726730.1.
- 4-(1-D-Ribitylamino)-5-aminouracil + 3,4-dihydroxy-2-butanone 4-phosphate -> 6,7-Dimethyl-8-(1-D-ribityl)lumazine + 2 H2O + Phosphate in the cytosol. Riboflavin synthase (EC 2.5.1.78), encoded by WP_026724848.1 or WP_026726019.1 or (WP_026724848.1 and WP_026726019.1).
- 2 6,7-Dimethyl-8-(1-D-ribityl)lumazine -> 4-(1-D-Ribitylamino)-5-aminouracil + Riboflavin in the cytosol. Riboflavin synthase (EC 2.5.1.9), encoded by WP_026724848.1 or (WP_026724848.1 and WP_026726019.1).
- ATP + Riboflavin -> ADP + FMN + H+ in the cytosol. Riboflavin kinase (EC 2.7.1.26), encoded by WP_026725213.1.
- ATP + FMN + H+ -> FAD + Diphosphate in the cytosol. FMN adenylyltransferase (EC 2.7.7.2), encoded by WP_026725213.1.
- FMN + H+ + NADH -> Reduced FMN + NAD+ in the cytosol. FMN reductase (EC 1.5.1.42), encoded by WP_026725868.1.
- D-Erythrose 4-phosphate + H2O + NAD+ <-> 4-Phospho-D-erythronate + 2 H+ + NADH in the cytosol. Erythrose 4-phosphate dehydrogenase (EC 1.2.1.72), encoded by WP_026724856.1 or WP_026725786.1.
- 4-Phospho-D-erythronate + NAD+ <-> H+ + NADH + 2-Oxo-3-hydroxy-4-phosphobutanoate in the cytosol. Erythronate 4-phosphate (4per) dehydrogenase (EC 1.1.1.290), encoded by WP_026725971.1.
- ATP + GDP -> AMP + H+ + Guanosine 3',5'-bis(diphosphate) in the cytosol. GDP diphosphokinase (EC 2.7.6.5), encoded by WP_026724677.1.
- H2O + Guanosine 3',5'-bis(diphosphate) -> GDP + Diphosphate in the cytosol. Guanosine-3',5'-bis(diphosphate) 3'-diphosphatase (EC 3.1.7.2), encoded by WP_026724666.1.
- Oxidized glutathione + H+ + NADPH <-> 2 Reduced glutathione + NADP+ in the cytosol. Glutathione oxidoreductase (EC 1.8.1.7), no gene assigned.
- GTP + H2O -> 2-Amino-4-hydroxy-6-(erythro-1,2,3-trihydroxypropyl)dihydropteridine triphosphate + Formate + H+ in the cytosol. GTP cyclohydrolase I (EC 3.5.4.16), encoded by WP_026724710.1 or WP_035693395.1.
- 2-Amino-4-hydroxy-6-(erythro-1,2,3-trihydroxypropyl)dihydropteridine triphosphate + H2O -> Dihydroneopterin monophosphate + H+ + Diphosphate in the cytosol. Dihydroneopterin triphosphate pyrophosphatase (EC 3.6.1.67), encoded by WP_026724797.1 or WP_026725025.1 or WP_026726105.1 or WP_026726735.1.
- Dihydroneopterin monophosphate + H2O -> Dihydroneopterin + Phosphate in the cytosol. Dihydroneopterin monophosphate dephosphorylase (EC 3.6.1.-), encoded by WP_026724797.1 or WP_026726105.1.
- Dihydroneopterin <-> 6-hydroxymethyl dihydropterin + Glycolaldehyde in the cytosol. Dihydroneopterin aldolase reversible (EC 4.1.2.25), encoded by WP_026725423.1 or WP_026726663.1.
- 6-hydroxymethyl dihydropterin + ATP -> 6-hydroxymethyl-dihydropterin pyrophosphate + AMP + H+ in the cytosol. 6-hydroxymethyl-dihydropterin pyrophosphokinase (EC 2.7.6.3), no gene assigned.
- GTP + 3 H2O -> 2,5-Diamino-6-(ribosylamino)-4-(3H)-pyrimidinone 5'-phosphate + Formate + 2 H+ + Diphosphate in the cytosol. GTP cyclohydrolase II (25drapp) (EC 3.5.4.25), encoded by WP_026726730.1.
- 2,5-Diamino-6-(ribosylamino)-4-(3H)-pyrimidinone 5'-phosphate + H+ + H2O -> 5-Amino-6-(5'-phosphoribosylamino)uracil + Ammonium in the cytosol. Diaminohydroxyphosphoribosylaminopryrimidine deaminase (25drapp) (EC 3.5.4.26), encoded by WP_026724811.1.
- 5-Amino-6-(5'-phosphoribosylamino)uracil + H+ + NADPH -> 5-Amino-6-(5'-phosphoribitylamino)uracil + NADP+ in the cytosol. 5-amino-6-(5-phosphoribosylamino)uracil reductase (EC 1.1.1.193), encoded by WP_026724811.1 or (WP_026724848.1 and WP_026726019.1).
- 5-Amino-6-(5'-phosphoribitylamino)uracil + H2O -> 4-(1-D-Ribitylamino)-5-aminouracil + Phosphate in the cytosol. Pyrimidine phosphatase (EC 3.1.3.-), encoded by WP_026724848.1 and WP_026726019.1.
- ATP + GTP -> AMP + Guanosine 3'-diphosphate 5'-triphosphate + H+ in the cytosol. GTP diphosphokinase (EC 2.7.6.5), encoded by WP_026724677.1.
- Guanosine 3'-diphosphate 5'-triphosphate + H2O -> GTP + Diphosphate in the cytosol. Guanosine 3'-diphosphate 5'-triphosphate 3'-diphosphatase (EC 3.1.7.2), encoded by WP_026724666.1.
- Chorismate <-> Isochorismate in the cytosol. Isochorismate synthase (EC 5.4.4.2), encoded by WP_026726093.1.
- Isopentenyl diphosphate <-> Dimethylallyl diphosphate in the cytosol. Isopentenyl-diphosphate D-isomerase (EC 5.3.3.2), encoded by WP_026724515.1.
- Dimethylallyl diphosphate + Isopentenyl diphosphate -> Geranyl diphosphate + Diphosphate in the cytosol. Dimethylallyltranstransferase (EC 2.5.1.1), encoded by WP_026724237.1 or WP_026724496.1.
- Geranyl diphosphate + Isopentenyl diphosphate -> Farnesyl diphosphate + Diphosphate in the cytosol. Geranyltranstransferase (EC 2.5.1.10), encoded by WP_026724237.1 or WP_026724496.1 or WP_026724728.1.
- Farnesyl diphosphate + 5 Isopentenyl diphosphate -> All-trans-Octaprenyl diphosphate + 5 Diphosphate in the cytosol. Octaprenyl pyrophosphate synthase (EC 2.5.1.90), encoded by WP_026724237.1.
- Farnesyl diphosphate + 8 Isopentenyl diphosphate -> 8 Diphosphate + Undecaprenyl diphosphate in the cytosol. Undecaprenyl diphosphate synthase (EC 2.5.1, 2.5.1.31, 2.5.1.), encoded by WP_026724325.1.
- H+ + Octanoyl-ACP (n-C8:0ACP) -> Acyl carrier protein + Octanoate (protein bound) in the cytosol. Lipoyl(octanoyl) transferase, encoded by WP_026724890.1.
- [4Fe-4S] iron-sulfur cluster + 2 S-Adenosyl-L-methionine + H+ + NAD+ + Octanoate (protein bound) -> [2Fe-2S] iron-sulfur cluster + 2 5'-Deoxyadenosine + 2 Fe2+ + Lipoate (protein bound) + 2 L-Methionine + NADH in the cytosol. Lipoate synthase, encoded by WP_026724855.1.
- [2Fe-2S] iron-sulfur cluster + S-Adenosyl-L-methionine + Dethiobiotin -> [2Fe-1S] desulfurated iron-sulfur cluster + Biotin + 5'-Deoxyadenosine + H+ + L-Methionine in the cytosol. Biotin synthase, no gene assigned.
- [2Fe-1S] desulfurated iron-sulfur cluster + IscS with bound sulfur + IscU scaffold protein -> 4 H+ + IscS sulfur acceptor protein + IscU with bound [2Fe-2S] cluster in the cytosol. ISC [2Fe-2S] regeneration, no gene assigned.
- L-Cysteine + IscS sulfur acceptor protein -> L-Alanine + IscS with bound sulfur in the cytosol. ISC Cysteine desulfuration, encoded by WP_026725028.1.
- FADH2 + 2 Fe2+ + 2 IscS with bound sulfur + IscU with bound [2Fe-2S] cluster -> FAD + 6 H+ + 2 IscS sulfur acceptor protein + IscU with two bound [2Fe-2S] clusters in the cytosol. ISC [2Fe-2S] Synthesis II, no gene assigned.
- FADH2 + 2 H+ + IscU with two bound [2Fe-2S] clusters -> FAD + IscU with bound [4Fe-4S] cluster in the cytosol. ISC [4Fe-4S] Reduction, no gene assigned.
- 4 H+ + IscU with bound [4Fe-4S] cluster -> [4Fe-4S] iron-sulfur cluster + IscU scaffold protein in the cytosol. ISC [4Fe-4S] Transfer, no gene assigned.
- 2 [4Fe-4S] iron-sulfur cluster + 2 H+ + Hydrogen peroxide -> 2 [3Fe-4S] damaged iron-sulfur cluster + 2 Fe3+ + 2 H2O in the cytosol. Iron-sulfur cluster damage (peroxide, spontaneous), spontaneous (no gene).
- [3Fe-4S] damaged iron-sulfur cluster + Fe2+ -> [4Fe-4S] iron-sulfur cluster in the cytosol. Iron-sulfur cluster repair, encoded by WP_026726071.1.
- [2Fe-1S] desulfurated iron-sulfur cluster + ATP + H2O + SufBCD scaffold complex + SufSE with bound sulfur -> ADP + 5 H+ + Phosphate + SufBCD with bound [2Fe-2S] cluster + SufSE sulfur acceptor complex in the cytosol. SUF [2Fe-2S] regeneration, encoded by WP_026725383.1 and WP_026725384.1 and WP_026725387.1 and WP_026725388.1 and WP_026725389.1.
- ATP + FADH2 + 2 Fe2+ + H2O + SufBCD with bound [2Fe-2S] cluster + 2 SufSE with bound sulfur -> ADP + FAD + 7 H+ + Phosphate + SufBCD with two bound [2Fe-2S] clusters + 2 SufSE sulfur acceptor complex in the cytosol. SUF [2Fe-2S] Synthesis II, no gene assigned.
- FADH2 + 2 H+ + SufBCD with two bound [2Fe-2S] clusters -> FAD + SufBCD with bound [4Fe-4S] cluster in the cytosol. SUF [4Fe-4S] Reduction, encoded by WP_026725387.1 and WP_026725388.1 and WP_026725389.1.
- 4 H+ + SufBCD with bound [4Fe-4S] cluster -> [4Fe-4S] iron-sulfur cluster + SufBCD scaffold complex in the cytosol. SUF [4Fe-4S] Transfer, no gene assigned.
- L-Cysteine + SufSE sulfur acceptor complex -> L-Alanine + SufSE with bound sulfur in the cytosol. SUF Cysteine desulfuration, encoded by WP_026725383.1 and WP_026725384.1.
- 3-Methyl-2-oxobutanoate + H2O + 5,10-Methylenetetrahydrofolate -> 2-Dehydropantoate + 5,6,7,8-Tetrahydrofolate in the cytosol. 3-methyl-2-oxobutanoate hydroxymethyltransferase (EC 2.1.2.11), encoded by WP_026726677.1.
- 2-Dehydropantoate + H+ + NADPH -> NADP+ + (R)-Pantoate in the cytosol. 2-dehydropantoate 2-reductase (EC 1.1.1.169), no gene assigned.
- H2O + NAD+ -> AMP + 2 H+ + NMN in the cytosol. NAD diphosphatase (EC 3.6.1.9), encoded by WP_026726600.1 or WP_026726831.1.
- ATP + H+ + NMN -> NAD+ + Diphosphate in the cytosol. Nicotinamide-nucleotide adenylyltransferase (EC 2.7.7.18), encoded by WP_026725136.1.
- ATP + NAD+ -> ADP + H+ + NADP+ in the cytosol. NAD kinase (EC 2.7.1.23), encoded by WP_026724323.1.
- ATP + Deamino-NAD+ + Ammonium -> AMP + H+ + NAD+ + Diphosphate in the cytosol. NAD synthase (nh3) (EC 6.3.1.5), encoded by WP_026724231.1.
- H2O + Nicotinamide -> Nicotinate + Ammonium in the cytosol. Nicotinamidase (EC 3.5.1.19), no gene assigned.
- ATP + Thiamin -> ADP + H+ + Thiamin monophosphate in the cytosol. Thiamine kinase (EC 2.7.1.89), no gene assigned.
- ATP + Thiamin monophosphate -> ADP + Thiamine diphosphate in the cytosol. Thiamine-phosphate kinase (EC 2.7.4.16), encoded by WP_026725207.1.

Genes: WP_026724800.1, WP_026724821.1, WP_026725004.1, WP_026726688.1, WP_026726557.1, WP_026724260.1, WP_026725270.1, WP_026724811.1, WP_026724848.1, WP_026726019.1, WP_026725157.1, WP_026725939.1, WP_035693306.1, WP_026724413.1, WP_026725574.1, WP_026726427.1, WP_026726730.1, WP_026725269.1, WP_026724963.1, WP_026726418.1, WP_026726823.1, WP_026725423.1, WP_026726663.1, WP_026724237.1, WP_026724496.1, WP_026724797.1, WP_026726105.1, WP_026725025.1, WP_026726735.1, WP_026726585.1, WP_035693024.1, WP_026724856.1, WP_026725786.1, WP_026725566.1, WP_026726071.1, WP_026725213.1, WP_026725868.1, WP_026724893.1, WP_026724677.1, WP_026724666.1, WP_026725568.1, WP_026725419.1, WP_026724728.1, WP_026724710.1, WP_035693395.1, WP_026724347.1, WP_026725569.1, WP_026726093.1, WP_026725028.1, WP_026724515.1, WP_026724890.1, WP_026724855.1, WP_026726677.1, WP_026726600.1, WP_026726831.1, WP_026724323.1, WP_026724231.1, WP_026725136.1, WP_026726608.1, WP_026726821.1, WP_026725078.1, WP_026725938.1, WP_026726119.1, WP_026726018.1, WP_026724321.1, WP_026725971.1, WP_026724827.1, WP_026725311.1, WP_026725577.1, WP_026726591.1, WP_026724809.1, WP_026725565.1, WP_026725015.1, WP_026726046.1, WP_026725383.1, WP_026725384.1, WP_026725387.1, WP_026725388.1, WP_026725389.1, WP_035693192.1, WP_026726827.1, WP_026725207.1, WP_026724325.1, WP_026725573.1